D-gluconate degradation in Paecilomyces variotii

Class: Carbohydrate acid metabolism. Proteins placed by automatic annotation (unreviewed entries).

Member: gluconokinase (EC 2.7.1.12). Genes: C8Q69DRAFT_26281 (A0A443I5S7)
  D-gluconate + ATP = 6-phospho-D-gluconate + ADP + H(+) [RHEA:19433]
